Transport, Outer Membrane in Winogradskyella psychrotolerans RS 3
Subsystem of EMBL GEMs Winogradskyella psychrotolerans RS 3, a genome-scale metabolic model of Winogradskyella psychrotolerans RS 3. It holds 15 reactions and 8 genes.
The model file names no subsystems; reactions are grouped by the subsystem or pathway that their identifiers have in BiGG, VMH, KEGG or MetaCyc, so a group may be only a fragment of its pathway.

reaction | equation | compartment | EC | gene rule | PMID
1,4-alpha-D-glucan transport via diffusion (extracellular to periplasm) irreversible | 1,4-alpha-D-glucan [extracellular space] => 1,4-alpha-D-glucan [periplasm] | several | 2.4.1.161 | - | -
Arsenate transporter (extracellular to periplasm) | Arsenate [extracellular space] <=> Arsenate [periplasm] | several | - | WP_020897491.1 or WP_020898177.1 | -
CHOLS LPAREN ex RPAREN | Choline sulfate [extracellular space] <=> Choline sulfate [periplasm] | several | - | WP_020895503.1 | -
Guanine transport via diffusion (extracellular to periplasm) | Guanine [extracellular space] <=> Guanine [periplasm] | several | - | WP_020897491.1 or WP_020898177.1 | -
4-hydroxyphenylacetate transport via diffusion (extracellular to periplasm) | 4-Hydroxyphenylacetate [extracellular space] <=> 4-Hydroxyphenylacetate [periplasm] | several | - | - | -
Isobutyrate transport via diffusion (extracellular to periplasm) | Isobutyrate [extracellular space] <=> Isobutyrate [periplasm] | several | - | WP_020897491.1 or WP_020898177.1 | -
KDO(2)-lipid IV A transport via vector (periplasm to extracellular) | KDO(2)-lipid IV(A) [periplasm] => KDO(2)-lipid IV(A) [extracellular space] | several | - | - | -
Oxalate:Formate antiporter (extracellular to periplasm) | Oxalate [extracellular space] <=> Oxalate [periplasm] | several | - | WP_020897491.1 or WP_020898177.1 | -
Protoheme transport irreversible out via diffusion (periplasm to extracellular) | Protoheme [periplasm] => Protoheme [extracellular space] | several | - | - | -
Propanol transport via diffusion (extracellular to periplasm) | 1-Propanol [extracellular space] <=> 1-Propanol [periplasm] | several | - | WP_020897491.1 or WP_020898177.1 | -
Toluene  outer membrane porin transport | Toluene [extracellular space] <=> Toluene [periplasm] | several | - | WP_020897491.1 or WP_020898177.1 | -
Novobiocin transport via diffusion (extracellular to periplasm) | Novobiocin [extracellular space] <=> Novobiocin [periplasm] | several | - | none (spontaneous) | -
Novobiocin transport via TolC system | H+ [periplasm] + Novobiocin [periplasm] => H+ [cytosol] + Novobiocin [extracellular space] | several | - | (WP_020896596.1 and WP_020897176.1 and WP_040757180.1) or (WP_020897176.1 and WP_020897177.1 and WP_040757180.1) or (WP_020897176.1 and WP_040756334.1 and WP_040757180.1) | -
Rifampin transport via diffusion (extracellular to periplasm) | Rifampin [extracellular space] <=> Rifampin [periplasm] | several | - | none (spontaneous) | -
Rifampin transport via TolC system | H+ [periplasm] + Rifampin [periplasm] => H+ [cytosol] + Rifampin [extracellular space] | several | - | (WP_020896596.1 and WP_020897176.1 and WP_040757180.1) or (WP_020897176.1 and WP_020897177.1 and WP_040757180.1) or (WP_020897176.1 and WP_040756334.1 and WP_040757180.1) | -